Isopentenyl diphosphate biosynthesis via mevalonate pathway in Catharanthus roseus

Class: Isoprenoid biosynthesis. Proteins placed by automatic annotation (unreviewed entries).

Sub-pathway: isopentenyl diphosphate from (R)-mevalonate
Step 1 of 3: mevalonate kinase (EC 2.7.1.36). Genes: F6K7J9
  (R)-mevalonate + ATP = (R)-5-phosphomevalonate + ADP + H(+) [RHEA:17065]

Not placed at a step:
Other members. Genes: F6K7K0
